Cellular respiration > oxidative phosphorylation > cytochrome c > CCM cytochrome c maturation system (system I) > apocytochrome-heme assembly complex
Chara braunii, MapMan bin assignment (PLAZA 5.0)

Identifier: 2.4.4.2.3
Parent bin: Cellular respiration > oxidative phosphorylation > cytochrome c > CCM cytochrome c maturation system (system I)
Child terms with annotated genes: Cellular respiration > oxidative phosphorylation > cytochrome c > CCM cytochrome c maturation system (system I) > apocytochrome-heme assembly complex > component CcmH (1)

Cellular respiration > oxidative phosphorylation > cytochrome c > CCM cytochrome c maturation system (system I) > apocytochrome-heme assembly complex > component CcmH (1):
CBR_g32010
